Organism: Algoriphagus alkaliphilus. Proteins placed by automatic annotation (unreviewed entries).

Sub-pathway: pyridoxal 5'-phosphate from pyridoxine 5'-phosphate
Step 1 of 1: pyridoxal 5'-phosphate synthase (EC 1.4.3.5). Genes: pdxH (SAMN03080617_03244, A0A1G5Z5K8)
  pyridoxine 5'-phosphate + O2 = pyridoxal 5'-phosphate + H2O2 [RHEA:15149]
  pyridoxamine 5'-phosphate + O2 + H2O = pyridoxal 5'-phosphate + H2O2 + NH4(+) [RHEA:15817]

Pathway: pyridoxal 5'-phosphate salvage (cofactor metabolism) in Algoriphagus alkaliphilus.
